# Lipopolysaccharide biosynthesis - Celeribacter marinus
KEGG pathway cmar00540
Organism: Celeribacter marinus (Prokaryotes > Bacteria > Alphaproteobacteria > Celeribacter)
Genes are placed on KEGG's reference pathway by orthology. The organism may not use every step.
Class: Metabolism > Glycan biosynthesis and metabolism

## KDO2-lipid A biosynthesis, Raetz pathway, LpxL-LpxM type (module M00060, partly present)
Step 1: UDP-N-acetyl-alpha-D-glucosamine => UDP-3-O-(3-hydroxytetradecanoyl)-N-acetylglucosamine. (3R)-3-Hydroxytetradecanoyl-[acyl-carrier protein] + UDP-N-acetyl-alpha-D-glucosamine <=> Acyl-carrier protein + UDP-3-O-(3-hydroxytetradecanoyl)-N-acetylglucosamine (R04567, EC 2.3.1.129). Catalysed by UDP-N-acetylglucosamine acyltransferase: IMCC12053_504.
Step 2: UDP-3-O-(3-hydroxytetradecanoyl)-N-acetylglucosamine => UDP-3-O-(3-hydroxytetradecanoyl)-D-glucosamine. UDP-3-O-(3-hydroxytetradecanoyl)-N-acetylglucosamine + H2O <=> UDP-3-O-(3-hydroxytetradecanoyl)-D-glucosamine + Acetate (R04587, EC 3.5.1.108). Catalysed by UDP-3-O-[3-hydroxymyristoyl] N-acetylglucosamine deacetylase: IMCC12053_814.
Step 3: UDP-3-O-(3-hydroxytetradecanoyl)-D-glucosamine => UDP-2,3-bis(3-hydroxytetradecanoyl)glucosamine. UDP-3-O-(3-hydroxytetradecanoyl)-D-glucosamine + (3R)-3-Hydroxytetradecanoyl-[acyl-carrier protein] <=> UDP-2,3-bis(3-hydroxytetradecanoyl)glucosamine + Acyl-carrier protein (R04550, EC 2.3.1.191). Catalysed by UDP-3-O-[3-hydroxymyristoyl] glucosamine N-acyltransferase: IMCC12053_534.
Step 4: UDP-2,3-bis(3-hydroxytetradecanoyl)glucosamine => Lipid X. UDP-2,3-bis(3-hydroxytetradecanoyl)glucosamine + H2O <=> UMP + Lipid X (R04549, EC 3.6.1.54). Catalysed by UDP-2,3-diacylglucosamine hydrolase: IMCC12053_503.
Step 5: UDP-2,3-bis(3-hydroxytetradecanoyl)glucosamine + Lipid X => Lipid A disaccharide. UDP-2,3-bis(3-hydroxytetradecanoyl)glucosamine + Lipid X <=> UDP + Lipid A disaccharide (R04606, EC 2.4.1.182). Catalysed by lipid-A-disaccharide synthase: IMCC12053_502.
Step 6: Lipid A disaccharide => 2,3,2'3'-Tetrakis(3-hydroxytetradecanoyl)-D-glucosaminyl-1,6-beta-D-glucosamine 1,4'-bisphosphate. ATP + Lipid A disaccharide <=> ADP + 2,3,2'3'-Tetrakis(3-hydroxytetradecanoyl)-D-glucosaminyl-1,6-beta-D-glucosamine 1,4'-bisphosphate (R04657, EC 2.7.1.130). Catalysed by tetraacyldisaccharide 4'-kinase: IMCC12053_1891.
Step 7: 2,3,2'3'-Tetrakis(3-hydroxytetradecanoyl)-D-glucosaminyl-1,6-beta-D-glucosamine 1,4'-bisphosphate => 3-Deoxy-D-manno-octulosonyl-lipid IV(A). 2,3,2'3'-Tetrakis(3-hydroxytetradecanoyl)-D-glucosaminyl-1,6-beta-D-glucosamine 1,4'-bisphosphate + CMP-3-deoxy-D-manno-octulosonate <=> 3-Deoxy-D-manno-octulosonyl-lipid IV(A) + CMP (R04658, EC 2.4.99.12). Catalysed by 3-deoxy-D-manno-octulosonic-acid transferase: IMCC12053_1892, IMCC12053_2652, IMCC12053_2941.
Step 8: 3-Deoxy-D-manno-octulosonyl-lipid IV(A) => KDO2-lipid IVA. 3-Deoxy-D-manno-octulosonyl-lipid IV(A) + CMP-3-deoxy-D-manno-octulosonate <=> KDO2-lipid IVA + CMP (R05074, EC 2.4.99.13). Catalysed by 3-deoxy-D-manno-octulosonic-acid transferase: IMCC12053_1892, IMCC12053_2652, IMCC12053_2941.
Step 9: KDO2-lipid IVA => Lauroyl-KDO2-lipid IV(A). Dodecanoyl-[acyl-carrier protein] + KDO2-lipid IVA <=> Lauroyl-KDO2-lipid IV(A) + Acyl-carrier protein (R05146, EC 2.3.1.241). Catalysed by Kdo2-lipid IVA lauroyltransferase/acyltransferase: IMCC12053_688.
Step 10: Lauroyl-KDO2-lipid IV(A) => KDO2-lipid A. Reaction R05075. No gene is listed for this step.

## Further reactions
  Octadecanoyl-[acyl-carrier protein] + H. pylori KDO2-lipid IVA <=> Stearoyl-KDO2-lipid IVA + Acyl-carrier protein (R12193, EC 2.3.1.-). Catalysed by Kdo2-lipid IVA lauroyltransferase/acyltransferase: IMCC12053_688.
  3-Deoxy-D-manno-octulosonyl-lipid IV(A) + CMP-3-deoxy-D-manno-octulosonate <=> Di[3-deoxy-D-manno-octulosonyl]-lipid IV(A) + CMP (R06285, EC 2.4.99.13). Catalysed by 3-deoxy-D-manno-octulosonic-acid transferase: IMCC12053_1892, IMCC12053_2652, IMCC12053_2941.
